EMBL GEMs Bordetella bronchiseptica 253: Lipopolysaccharide Biosynthesis / Recycling
Organism: Bordetella bronchiseptica 253
42 reactions and 33 genes.
The model file names no subsystems; reactions are grouped by the subsystem or pathway that their identifiers have in BiGG, VMH, KEGG or MetaCyc, so a group may be only a fragment of its pathway.

1. 3-deoxy -D-manno-octulosonic -acid 8-phosphate synthase (KDOPS), EC 2.5.1.55
   D-Arabinose 5-phosphate + H2O + Phosphoenolpyruvate -> 3-Deoxy-D-manno-octulosonate 8-phosphate + Phosphate  (cytosol)
   Genes: YP_006970740.1

2. 3-deoxy-manno-octulosonate-8-phosphatase (KDOPP), EC 3.1.3.45
   H2O + 3-Deoxy-D-manno-octulosonate 8-phosphate -> 3-Deoxy-D-manno-2-octulosonate + Phosphate  (cytosol)
   Genes: YP_006969956.1

3. 3-deoxy-manno-octulosonate cytidylyltransferase (KDOCT2), EC 2.7.7.38
   CTP + 3-Deoxy-D-manno-2-octulosonate -> CMP-3-deoxy-D-manno-octulosonate + Diphosphate  (cytosol)
   Genes: YP_006967580.1

4. 3-deoxy-D-manno-octulosonic acid transferase (MOAT), EC 2.4.99.12
   CMP-3-deoxy-D-manno-octulosonate + 2,3,2'3'-Tetrakis(beta-hydroxymyristoyl)-D-glucosaminyl-1,6-beta-D-glucosamine 1,4'-bisphosphate -> CMP + H+ + KDO-lipid IV(A)  (cytosol)
   Genes: YP_006969297.1

5. 3-deoxy-D-manno-octulosonic acid transferase (MOAT2), EC 2.4.99.13
   CMP-3-deoxy-D-manno-octulosonate + KDO-lipid IV(A) -> CMP + H+ + KDO(2)-lipid IV(A)  (cytosol)
   Genes: YP_006969297.1

6. Endotoxin Synthesis (lauroyl transferase) (EDTXS1), EC 2.3.1.241
   Dodecanoyl-ACP (n-C12:0ACP) + KDO(2)-lipid IV(A) -> Acyl carrier protein + KDO(2)-lipid IV(A) with laurate  (cytosol)
   Genes: YP_006969265.1 or YP_006969266.1

7. UDP-N-acetylglucosamine acyltransferase (UAGAAT), EC 2.3.1.129
   (R)-3-Hydroxytetradecanoyl-[acyl-carrier protein] + UDP-N-acetyl-D-glucosamine <-> Acyl carrier protein + UDP-3-O-(3-hydroxytetradecanoyl)-N-acetylglucosamine  (cytosol)
   Genes: YP_006966518.1 or (YP_006966518.1 and YP_006970691.1)

8. UDP-3-O-acetylglucosamine deacetylase (UHGADA), EC 3.5.1.108
   H2O + UDP-3-O-(3-hydroxytetradecanoyl)-N-acetylglucosamine -> Acetate + UDP-3-O-(3-hydroxytetradecanoyl)-D-glucosamine  (cytosol)
   Genes: YP_006970258.1

9. UDP-3-O-(3-hydroxymyristoyl)glucosamine acyltransferase (U23GAAT), EC 2.3.1.191
   (R)-3-Hydroxytetradecanoyl-[acyl-carrier protein] + UDP-3-O-(3-hydroxytetradecanoyl)-D-glucosamine -> Acyl carrier protein + H+ + UDP-2,3-bis(3-hydroxytetradecanoyl)glucosamine  (cytosol)
   Genes: YP_006966516.1

10. Lipid A disaccaride synthase (LPADSS), EC 2.4.1.182
   2,3-Bis(3-hydroxytetradecanoyl)-beta-D-glucosaminyl 1-phosphate + UDP-2,3-bis(3-hydroxytetradecanoyl)glucosamine -> H+ + Lipid A Disaccharide + UDP  (cytosol)
   Genes: YP_006966519.1

11. Tetraacyldisaccharide 4'kinase (TDSK), EC 2.7.1.130
   ATP + Lipid A Disaccharide -> ADP + H+ + 2,3,2'3'-Tetrakis(beta-hydroxymyristoyl)-D-glucosaminyl-1,6-beta-D-glucosamine 1,4'-bisphosphate  (cytosol)
   Genes: YP_006967578.1

12. UDP-sugar hydrolase (USHD), EC 3.6.1.54
   H2O + UDP-2,3-bis(3-hydroxytetradecanoyl)glucosamine -> 2 H+ + 2,3-Bis(3-hydroxytetradecanoyl)-beta-D-glucosaminyl 1-phosphate + UMP  (cytosol)
   Genes: YP_006967848.1 or YP_006970752.1

13. Endotoxin Synthesis (myristoyl transferase) (EDTXS2), EC 2.3.1.243
   KDO(2)-lipid IV(A) with laurate + Myristoyl-ACP (n-C14:0ACP) -> Acyl carrier protein + KDO(2)-lipid (A)  (cytosol)

14. Heptosyltransferase I (LPS core synthesis) (HEPT1), EC 2.4
   ADP-L-glycero-D-manno-heptose + KDO(2)-lipid (A) -> ADP + H+ + Heptosyl-kdo2-lipidA  (cytosol)
   Genes: YP_006969298.1

15. Heptosyltransferase II (LPS core synthesis) (HEPT2), EC 2
   ADP-L-glycero-D-manno-heptose + Heptosyl-kdo2-lipidA -> ADP + H+ + Heptosyl-heptosyl-kdo2-lipidA  (cytosol)
   Genes: YP_006967271.1

16. Glucosyltransferase (LPS core synthesis) (glucosyl-(1->4Hep1)-heptosyl-(1->3)-heptosyl-(1->5)-kdo2-lipidA) (GLCTR4)
   Heptosyl-heptosyl-kdo2-lipidA + UDPglucose -> H+ + UDP + Glucosyl-heptosyl-heptosyl-kdo2-lipidA  (cytosol)
   Genes: YP_006967278.1

17. Heptosyltransferase (LPS core synthesis) (heptosyl-(1->3Hep2)-glucosyl-(1->4Hep1)-heptosyl-(1->3)-heptosyl-(1->5)-kdo2-lipidA) (HEPT5)
   ADP-L-glycero-D-manno-heptose + Glucosyl-heptosyl-heptosyl-kdo2-lipidA -> ADP + H+ + Heptosyl-glucosyl-heptosyl-heptosyl-kdo2-lipidA  (cytosol)

18. Geobacter metallireucens modelified lipid A transport via ABC system (periplasm) (GM1LIPAabcpp)
   ATP [cytosol] + H2O [cytosol] + Heptosyl-glucosyl-heptosyl-heptosyl-kdo2-lipidA [cytosol] -> ADP [cytosol] + H+ [cytosol] + Phosphate [cytosol] + Heptosyl-glucosyl-heptosyl-heptosyl-kdo2-lipidA [periplasm]
   Genes: YP_006970810.1

19. 4-amino-4-deoxy-L-arabinotransferase (LPS lipid A modification, periplasmic face of membrane)) (LA4NTGM1pp)
   Undecaprenyl phosphate-4-amino-4-deoxy-L-arabinose + Heptosyl-glucosyl-heptosyl-heptosyl-kdo2-lipidA -> Undecaprenyl phosphate + 4-Amino-4-deoxy-L-arabinose modified core oligosaccharide lipid A (G. metallireducens, variant 1)  (periplasm)
   Genes: YP_006970183.1

20. G. metallireducens core lipid A transport via ABC system (periplasm to extracellular) (GM1LIPAabctex)
   ATP [cytosol] + H2O [cytosol] + 4-Amino-4-deoxy-L-arabinose modified core oligosaccharide lipid A (G. metallireducens, variant 1) [periplasm] -> ADP [cytosol] + H+ [cytosol] + Phosphate [cytosol] + 4-Amino-4-deoxy-L-arabinose modified core oligosaccharide lipid A (G. metallireducens, variant 1) [extracellular space]

21. Undecaprenyl phosphate transport (cytoplasm to periplasm) (UDCPPtppi)
   Undecaprenyl phosphate [periplasm] -> Undecaprenyl phosphate [cytosol]

22. Undecaprenyl phosphate-L-Ara4FN transferase (UPLA4FNT)
   Undecaprenyl phosphate + Uridine 5''-diphospho-{beta}-4-deoxy-4-formamido-L-arabinose -> Undecaprenyl phosphate-4-amino-4-formyl-L-arabinose + UDP  (cytosol)
   Genes: YP_006970182.1

23. Undecaprenyl phosphate-L-Ara4FN formylase (UPLA4FNF)
   H2O + Undecaprenyl phosphate-4-amino-4-formyl-L-arabinose -> Formate + Undecaprenyl phosphate-4-amino-4-deoxy-L-arabinose  (cytosol)

24. Transport (cytoplasm to periplasm) (ULA4Ntppi)
   Undecaprenyl phosphate-4-amino-4-deoxy-L-arabinose [cytosol] -> Undecaprenyl phosphate-4-amino-4-deoxy-L-arabinose [periplasm]

25. Lipid A transport via ABC system (periplasm) (LIPAabcpp)
   ATP [cytosol] + H2O [cytosol] + KDO(2)-lipid (A) [cytosol] -> ADP [cytosol] + H+ [cytosol] + Phosphate [cytosol] + KDO(2)-lipid (A) [periplasm]
   Genes: YP_006967270.1 or YP_006970810.1

26. Phosphoethanolamine transferase (c-C16:1) (PETNT161pp)
   KDO(2)-lipid (A) + Phosphatidylethanolamine (dihexadec-9enoyl, n-C16:1) -> 1,2-Diacyl-sn-glycerol (dihexadec-9-enoyl, n-C16:1) + Phosphoethanolamine KDO(2)-lipid (A)  (periplasm)
   Genes: YP_006967276.1

27. Phosphoethanolamine lipid A transport via vector (periplasm to extracellular) (ENLIPAtex)
   Phosphoethanolamine KDO(2)-lipid (A) [periplasm] -> Phosphoethanolamine KDO(2)-lipid (A) [extracellular space]

28. Phosphoethanolamine transferase (c-C16:1) (PETNT181pp)
   KDO(2)-lipid (A) + Phosphatidylethanolamine (dioctadec-11-enoyl, n-C18:1) -> 1,2-Diacyl-sn-glycerol (dioctadec-11-enoyl, n-C18:1) + Phosphoethanolamine KDO(2)-lipid (A)  (periplasm)
   Genes: YP_006967276.1

29. Endotoxin Synthesis (palmitoleoyl ACP) (EDTXS3)
   Cis-hexadec-9-enoyl-[acyl-carrier protein] (n-C16:1) + KDO(2)-lipid IV(A) -> Acyl carrier protein + KDO(2)-lipid IV(A) with palmitoleoyl  (cytosol)
   Genes: YP_006969266.1

30. Endotoxin Synthesis (myristoyl transferase) (EDTXS4)
   KDO(2)-lipid IV(A) with palmitoleoyl + Myristoyl-ACP (n-C14:0ACP) -> Acyl carrier protein + Cold adapted KDO(2)-lipid (A)  (cytosol)

31. Lipid (cold) A transport via ABC system (periplasm) (LIPACabcpp)
   ATP [cytosol] + H2O [cytosol] + Cold adapted KDO(2)-lipid (A) [cytosol] -> ADP [cytosol] + H+ [cytosol] + Phosphate [cytosol] + Cold adapted KDO(2)-lipid (A) [periplasm]
   Genes: YP_006967270.1

32. Cold lipid A transport via vector (periplasm to extracellular) (CLIPAtex)
   Cold adapted KDO(2)-lipid (A) [periplasm] -> Cold adapted KDO(2)-lipid (A) [extracellular space]

33. Core oligosaccharide lipid A:hexadecanoate transferase (n-C16:0) (extracellular membrane) (LIPAHT2ex)
   Core oligosaccharide lipid A + H+ + Hexadecanoate (n-C16:0) -> H2O + Hepta-acylated core oligosaccharide lipid A (E. coli)  (extracellular space)
   Genes: YP_006970269.1

34. Lipid A:hexadecanoate transferase (n-C16:0) (extracellular membrane) (LIPAHTex)
   H+ + Hexadecanoate (n-C16:0) + KDO(2)-lipid (A) -> H2O + Hepta-acylated KDO(2)-lipid (A)  (extracellular space)
   Genes: YP_006970269.1

35. Sedoheptulose 7-phosphate isomerase (S7PI), EC 5.3.1.28
   Sedoheptulose 7-phosphate -> D-Glycero-D-manno-heptose 7-phosphate  (cytosol)
   Genes: YP_006969141.1 or YP_006969942.1

36. D-glycero-D-manno-heptose 7-phosphate kinase (GMHEPK)
   ATP + D-Glycero-D-manno-heptose 7-phosphate -> ADP + D-Glycero-D-manno-heptose 1,7-bisphosphate + H+  (cytosol)
   Genes: YP_006967343.1 or YP_006968642.1 or YP_006969995.1

37. D-glycero-D-manno-heptose 1,7-bisphosphate phosphatase (GMHEPPA)
   D-Glycero-D-manno-heptose 1,7-bisphosphate + H2O -> D-Glycero-D-manno-heptose 1-phosphate + Phosphate  (cytosol)

38. D-glycero-D-manno-hepose 1-phosphate adenyltransferase (GMHEPAT), EC 2.7.7.70
   ATP + D-Glycero-D-manno-heptose 1-phosphate + H+ -> ADP-D-glycero-D-manno-heptose + Diphosphate  (cytosol)
   Genes: YP_006967343.1 or YP_006968642.1 or YP_006969995.1

39. ADP-D-glycero-D-manno-heptose epimerase (AGMHE), EC 5.1.3.20
   ADP-D-glycero-D-manno-heptose -> ADP-L-glycero-D-manno-heptose  (cytosol)
   Genes: YP_006967342.1

40. UDP-glucuronate C-4'' decarboxylase (UDPGDC), EC 1.1.1.305
   NAD+ + UDP-D-glucuronate -> CO2 + NADH + UDP-4-keto-pyranose  (cytosol)
   Genes: YP_006969326.1 or YP_006969327.1 or YP_006969330.1

41. UDP-4''-ketopentose:UDP-4-amino-4-deoxy-L-arabinose aminotransferase (UDPKAAT), EC 2.6.1.87
   L-Glutamate + UDP-4-keto-pyranose <-> 2-Oxoglutarate + Uridine 5''-diphospho-{beta}-4-deoxy-4-amino-L-arabinose  (cytosol)
   Genes: YP_006969304.1

42. UDP-L-Ara4N formyltransferase (ULA4NFT), EC 2.1.2.13
   10-Formyltetrahydrofolate + Uridine 5''-diphospho-{beta}-4-deoxy-4-amino-L-arabinose -> H+ + 5,6,7,8-Tetrahydrofolate + Uridine 5''-diphospho-{beta}-4-deoxy-4-formamido-L-arabinose  (cytosol)
   Genes: YP_006969326.1 or YP_006969327.1 or YP_006969330.1

Genes: YP_006967342.1, YP_006969265.1, YP_006969266.1, YP_006967278.1, YP_006970810.1, YP_006967343.1, YP_006968642.1, YP_006969995.1, YP_006969298.1, YP_006967271.1, YP_006967580.1, YP_006969956.1, YP_006970740.1, YP_006970183.1, YP_006967270.1, YP_006970269.1, YP_006966519.1, YP_006969297.1, YP_006967276.1, YP_006969141.1, YP_006969942.1, YP_006967578.1, YP_006966516.1, YP_006966518.1, YP_006970691.1, YP_006969326.1, YP_006969327.1, YP_006969330.1, YP_006969304.1, YP_006970258.1, YP_006970182.1, YP_006967848.1, YP_006970752.1